L-methionine biosynthesis via de novo pathway in Lodderomyces elongisporus NRRL YB-4239

Class: Amino-acid biosynthesis. Proteins placed by automatic annotation (unreviewed entries).

Sub-pathway: L-homoserine from L-aspartate
Step 2 of 3: aspartate-semialdehyde dehydrogenase (EC 1.2.1.11). Genes: LELG_00752 (A5DTR6)
  L-aspartate 4-semialdehyde + phosphate + NADP(+) = 4-phospho-L-aspartate + NADPH + H(+) [RHEA:24284]
Step 3 of 3: homoserine dehydrogenase (EC 1.1.1.3). Genes: LELG_01600 (A5DW64)
  L-homoserine + NADP(+) = L-aspartate 4-semialdehyde + NADPH + H(+) [RHEA:15761]

Not placed at a step:
Other members. Genes: LELG_00202 (A5DS66)
